# Glycolysis / Gluconeogenesis - Corynebacterium diphtheriae HC03
KEGG pathway cdr00010
Organism: Corynebacterium diphtheriae HC03 (Prokaryotes > Bacteria > Actinomycetota > Corynebacterium)
The steps and any description are KEGG's general ones. This genome's genes are matched to them by orthology.
Class: Metabolism > Carbohydrate metabolism

Glycolysis is the process of converting glucose into pyruvate and generating small amounts of ATP (energy) and NADH (reducing power). It is a central pathway that produces important precursor metabolites: six-carbon compounds of glucose-6P and fructose-6P and three-carbon compounds of glycerone-P, glyceraldehyde-3P, glycerate-3P, phosphoenolpyruvate, and pyruvate. Acetyl-CoA, another important precursor metabolite, is produced by oxidative decarboxylation of pyruvate. When the enzyme genes of this pathway are examined in completely sequenced genomes, the reaction steps of three-carbon compounds from glycerone-P to pyruvate form a conserved core module, which is found in almost all organisms and which sometimes contains operon structures in bacterial genomes. Gluconeogenesis is a synthesis pathway of glucose from noncarbohydrate precursors. It is essentially a reversal of glycolysis with minor variations of alternative paths.

Glycolysis (Embden-Meyerhof pathway), glucose => pyruvate (module M00001, complete in this genome):
1) alpha-D-Glucose => alpha-D-Glucose 6-phosphate. ATP + alpha-D-Glucose <=> ADP + alpha-D-Glucose 6-phosphate (R01786, EC 2.7.1.2). Catalysed by glucokinase: CDHC03_0442, glk (CDHC03_1531). Alternatively: Polyphosphate + alpha-D-Glucose <=> Polyphosphate + alpha-D-Glucose 6-phosphate (R02189, EC 2.7.1.63). Catalysed by polyphosphate glucokinase: ppgK (CDHC03_1327).
2) alpha-D-Glucose 6-phosphate <=> D-Fructose 6-phosphate (R13199, EC 5.3.1.9). Catalysed by glucose-6-phosphate isomerase: pgi (CDHC03_0745).
3) D-Fructose 6-phosphate => D-Fructose 1,6-bisphosphate. ATP + D-Fructose 6-phosphate <=> ADP + D-Fructose 1,6-bisphosphate (R00756, EC 2.7.1.11). Catalysed by ATP-dependent phosphofructokinase / diphosphate-dependent phosphofructokinase: pfkA (CDHC03_0993).
4) D-Fructose 1,6-bisphosphate <=> Glycerone phosphate + D-Glyceraldehyde 3-phosphate (R01068, EC 4.1.2.13). Catalysed by fructose-bisphosphate aldolase, class II: fda (CDHC03_1987).
5) Glycerone phosphate <=> D-Glyceraldehyde 3-phosphate. D-Glyceraldehyde 3-phosphate <=> Glycerone phosphate (R01015, EC 5.3.1.1). Catalysed by triosephosphate isomerase (TIM): tpi (CDHC03_1211).
6) D-Glyceraldehyde 3-phosphate <=> 3-Phospho-D-glyceroyl phosphate. D-Glyceraldehyde 3-phosphate + Orthophosphate + NAD+ <=> 3-Phospho-D-glyceroyl phosphate + NADH + H+ (R01061, EC 1.2.1.12). Catalysed by glyceraldehyde 3-phosphate dehydrogenase (phosphorylating): gapB (CDHC03_0799), gapA (CDHC03_1213).
7) 3-Phospho-D-glyceroyl phosphate <=> 3-Phospho-D-glycerate. ATP + 3-Phospho-D-glycerate <=> ADP + 3-Phospho-D-glyceroyl phosphate (R01512, EC 2.7.2.3). Catalysed by phosphoglycerate kinase: pgk (CDHC03_1212).
8) 3-Phospho-D-glycerate <=> 2-Phospho-D-glycerate. 2-Phospho-D-glycerate <=> 3-Phospho-D-glycerate (R01518, EC 5.4.2.11). Catalysed by 2,3-bisphosphoglycerate-dependent phosphoglycerate mutase: gpmA (CDHC03_0318).
9) 2-Phospho-D-glycerate <=> Phosphoenolpyruvate. 2-Phospho-D-glycerate <=> Phosphoenolpyruvate + H2O (R00658, EC 4.2.1.11). Catalysed by enolase 1/2/3: eno (CDHC03_0822).
10) Phosphoenolpyruvate => Pyruvate. ATP + Pyruvate <=> ADP + Phosphoenolpyruvate (R00200, EC 2.7.1.40). Catalysed by pyruvate kinase: pyk (CDHC03_1466).

Gluconeogenesis, oxaloacetate => fructose-6P (module M00003, complete in this genome):
1) Oxaloacetate => Phosphoenolpyruvate. GTP + Oxaloacetate <=> GDP + Phosphoenolpyruvate + CO2 (R00431, EC 4.1.1.32). Catalysed by phosphoenolpyruvate carboxykinase (GTP): pck (CDHC03_2063). Alternatively: ITP + Oxaloacetate <=> IDP + Phosphoenolpyruvate + CO2 (R00726, EC 4.1.1.32). Catalysed by phosphoenolpyruvate carboxykinase (GTP): pck.
2) Phosphoenolpyruvate <=> 2-Phospho-D-glycerate. Reaction R00658 (eno), as in step 9 of module M00001.
3) 2-Phospho-D-glycerate <=> 3-Phospho-D-glycerate. Reaction R01518 (gpmA), as in step 8 of module M00001.
4) 3-Phospho-D-glycerate <=> 3-Phospho-D-glyceroyl phosphate. Reaction R01512 (pgk), as in step 7 of module M00001.
5) 3-Phospho-D-glyceroyl phosphate <=> D-Glyceraldehyde 3-phosphate. Reaction R01061 (gapB, gapA), as in step 6 of module M00001.
6) D-Glyceraldehyde 3-phosphate <=> Glycerone phosphate. Reaction R01015 (tpi), as in step 5 of module M00001.
7) Glycerone phosphate + D-Glyceraldehyde 3-phosphate <=> D-Fructose 1,6-bisphosphate. Reaction R01068 (fda), as in step 4 of module M00001.
8) D-Fructose 1,6-bisphosphate => D-Fructose 6-phosphate. D-Fructose 1,6-bisphosphate + H2O <=> D-Fructose 6-phosphate + Orthophosphate (R00762, EC 3.1.3.11). Catalysed by fructose-1,6-bisphosphatase II: fbp (CDHC03_0843).

Pyruvate oxidation, pyruvate => acetyl-CoA (module M00307, complete in this genome):
1) Pyruvate + Thiamin diphosphate => 2-(alpha-Hydroxyethyl)thiamine diphosphate. Pyruvate + Thiamin diphosphate <=> 2-(alpha-Hydroxyethyl)thiamine diphosphate + CO2 (R00014, EC 1.2.4.1). Catalysed by pyruvate dehydrogenase E1 component: aceE (CDHC03_1585).
2) 2-(alpha-Hydroxyethyl)thiamine diphosphate + Enzyme N6-(lipoyl)lysine <=> [Dihydrolipoyllysine-residue acetyltransferase] S-acetyldihydrolipoyllysine + Thiamin diphosphate (R03270, EC 1.2.4.1). Catalysed by pyruvate dehydrogenase E1 component: aceE.
3) [Dihydrolipoyllysine-residue acetyltransferase] S-acetyldihydrolipoyllysine <=> Acetyl-CoA + Enzyme N6-(dihydrolipoyl)lysine. Acetyl-CoA + Enzyme N6-(dihydrolipoyl)lysine <=> CoA + [Dihydrolipoyllysine-residue acetyltransferase] S-acetyldihydrolipoyllysine (R02569, EC 2.3.1.12). Catalysed by pyruvate dehydrogenase E2 component (dihydrolipoyllysine-residue acetyltransferase): sucB (CDHC03_1551).
- Alternative to steps 1-3: Pyruvate => Acetyl-CoA. Pyruvate + CoA + NAD+ <=> Acetyl-CoA + CO2 + NADH + H+ (R00209, EC 1.2.1.104). Catalysed by pyruvate dehydrogenase E1 component: aceE; dihydrolipoyl dehydrogenase: lpd (CDHC03_0297); pyruvate dehydrogenase E2 component (dihydrolipoyllysine-residue acetyltransferase): sucB.
4) Enzyme N6-(dihydrolipoyl)lysine <=> Enzyme N6-(lipoyl)lysine. Enzyme N6-(dihydrolipoyl)lysine + NAD+ <=> Enzyme N6-(lipoyl)lysine + NADH + H+ (R07618, EC 1.8.1.4). Catalysed by dihydrolipoyl dehydrogenase: lpd.

Further reactions:
- alpha-D-Glucose <=> beta-D-Glucose (R01602, EC 5.1.3.3). Catalysed by aldose 1-epimerase: CDHC03_0915.
- beta-D-Glucose => beta-D-Glucose 6-phosphate. ATP + beta-D-Glucose <=> ADP + beta-D-Glucose 6-phosphate (R01600, EC 2.7.1.2). Catalysed by glucokinase: CDHC03_0442, glk.
- beta-D-Glucose => beta-D-Glucose 6-phosphate. Polyphosphate + beta-D-Glucose <=> Polyphosphate + beta-D-Glucose 6-phosphate (R02187, EC 2.7.1.63). Catalysed by polyphosphate glucokinase: ppgK.
- alpha-D-Glucose 6-phosphate <=> beta-D-Glucose 6-phosphate (R02739, EC 5.1.3.15, 5.3.1.9). Catalysed by glucose-6-phosphate 1-epimerase: CDHC03_2233; glucose-6-phosphate isomerase: pgi.
- alpha-D-Glucose 6-phosphate <=> beta-D-Fructose 6-phosphate (R02740, EC 5.3.1.9). Catalysed by glucose-6-phosphate isomerase: pgi.
- D-Fructose 6-phosphate <=> D-Fructose 1,6-bisphosphate. Diphosphate + D-Fructose 6-phosphate <=> Orthophosphate + D-Fructose 1,6-bisphosphate (R00764, EC 2.7.1.90). Catalysed by ATP-dependent phosphofructokinase / diphosphate-dependent phosphofructokinase: pfkA.
- Acetaldehyde <=> Acetate. Acetaldehyde + NADP+ + H2O <=> Acetate + NADPH + H+ (R00711, EC 1.2.1.-). Catalysed by aldehyde dehydrogenase: aldA (CDHC03_2009).
- (S)-Lactate <=> Pyruvate. (S)-Lactate + NAD+ <=> Pyruvate + NADH + H+ (R00703, EC 1.1.1.27). Catalysed by L-lactate dehydrogenase: CDHC03_2137, ldh1 (CDHC03_0355).
- Ethanol <=> Acetaldehyde. Ethanol + NAD+ <=> Acetaldehyde + NADH + H+ (R00754, EC 1.1.1.1). Catalysed by alcohol dehydrogenase, propanol-preferring: adhA (CDHC03_2008).
- D-Glucose 1-phosphate <=> alpha-D-Glucose 6-phosphate (R00959, EC 5.4.2.2). Catalysed by phosphoglucomutase: pgm (CDHC03_1765).

Modules complete in this genome:
- Glycolysis, core module involving three-carbon compounds (M00002)
- Gluconeogenesis, oxaloacetate => fructose-6P (M00003)
- Glycolysis (Embden-Meyerhof pathway), glucose => pyruvate (M00001)
- Pyruvate oxidation, pyruvate => acetyl-CoA (M00307)
